Galactose metabolism in Actinomyces timonensis DSM 23838
Subsystem of AGORA2 Actinomyces timonensis DSM 23838, a genome-scale metabolic model of Actinomyces timonensis DSM 23838, version 2.01. It holds 5 reactions and 4 genes.

reaction | equation | compartment | EC | gene rule | PMID
LACZ: b-galactosidase | H2O + Lactose => D-Galactose + D-glucose | cytosol | 3.2.1.23 | A1QA_RS0105715 | -
GALK: Galactokinase | ATP + D-Galactose => ADP + D-galactopyranose 1-phosphate + H+ | cytosol | 2.7.1.6 | A1QA_RS0101510 | -
UGLT: UDPglucose-Hexose-1-Phosphate Uridylyltransferase | D-galactopyranose 1-phosphate + UDPglucose <=> D-Glucose 1-phosphate + UDP-D-galactose(2-) | cytosol | 2.7.7.12 | - | -
GALU: UTP-Glucose-1-Phosphate Uridylyltransferase | D-Glucose 1-phosphate + H+ + UTP <=> Diphosphate + UDPglucose | cytosol | 2.7.7.9 | A1QA_RS0108805 | -
UDPG4E: UDPglucose 4-Epimerase | UDPglucose <=> UDP-D-galactose(2-) | cytosol | 5.1.3.2 | A1QA_RS0111350 | -

Genes: A1QA_RS0101510, A1QA_RS0108805, A1QA_RS0105715, A1QA_RS0111350